Pentose and glucuronate interconversion in Microvirga brassicacearum

Class: Carbohydrate metabolism. Proteins placed by automatic annotation (unreviewed entries).

Member: mannonate dehydratase (EC 4.2.1.8). Genes: uxuA (FEZ63_08755, A0A5N3PCG0)
  D-mannonate = 2-dehydro-3-deoxy-D-gluconate + H2O [RHEA:20097]
Member: glucuronate isomerase (EC 5.3.1.12). Genes: uxaC (FEZ63_19765, A0A5N3P627)
  aldehydo-D-galacturonate = keto-D-tagaturonate [RHEA:27702]
  D-glucuronate = D-fructuronate [RHEA:13049]
